# Exopolysaccharide biosynthesis - Brucella anthropi OAB
KEGG pathway oah00543
Organism: Brucella anthropi OAB (Prokaryotes > Bacteria > Alphaproteobacteria > Brucella)
Derived from the reference map by orthology, which does not show that the pathway is active here.
Class: Metabolism > Glycan biosynthesis and metabolism

Genes
* cysE (DR92_1416): serine O-acetyltransferase [K00640; EC 2.3.1.30]
* DR92_3107: glycosyl transferase 4 family protein [K02851; EC 2.7.8.33, 2.7.8.35]
* DR92_3111: putative colanic acid biosynthesis acetyltransferase WcaF [K03818; EC 2.3.1.-]
* DR92_1164: exopolysaccharide production protein ExoZ [K16568]
